# Vesicle trafficking > post-Golgi trafficking > clathrin coated vesicle (CCV) machinery > AP-3 cargo adaptor complex > small subunit sigma (AP3S)

Organism: Malus domestica
Source: MapMan bin assignment (PLAZA 5.0)

Genes assigned to this bin (2):
- MD02G1147400
- MD15G1261700

Identifier: 22.3.1.4.4
Parent bin: Vesicle trafficking > post-Golgi trafficking > clathrin coated vesicle (CCV) machinery > AP-3 cargo adaptor complex
